Chlorophyll a biosynthesis II

Organism: Humulus lupulus var. lupulus
Source: Plant Reactome R-HLP-1119605; GO: chlorophyll biosynthetic process (GO:0015995)

Inferred computationally, by protein orthology, from the curated rice pathway; names of forms and residue numbers follow that pathway's proteins.

Parent pathway: Cofactor biosyntheses

Steps in order:

Step 1. geranylgeranyl-chlorophyll a+NADPH->dihydrogeranylgeranyl-chlorophyll a+NADP+
Inputs: geranylgeranyl-chlorophyll a + NADPH
Outputs: dihydrogeranylgeranyl-chlorophyll a + NADP+
Takes place in: plastid stroma
Catalysed by: Homologues of geranylgeranyl reductase (LOC_OS02G51080.1)
Where:
  Homologues of geranylgeranyl reductase (LOC_OS02G51080.1) = any of HUMLU_pri_002298F.g9.t1, HUMLU_pri_000412F.g47.t1, HUMLU_pri_004646F.g6.t1
Leads to: step 2

Step 2. dihydrogeranylgeranyl-chlorophyll a+NADPH->tetrahydrogeranylgeranyl-chlorophyll a+NADP+
Inputs: dihydrogeranylgeranyl-chlorophyll a + NADPH
Outputs: tetrahydrogeranylgeranyl-chlorophyll a + NADP+
Takes place in: plastid stroma
Catalysed by: Homologues of geranylgeranyl reductase (LOC_OS02G51080.1)
Leads to: step 3

Step 3. tetrahydrogeranylgeranyl-chlorophyll a+NADPH->chlorophyll a+NADP+
Inputs: tetrahydrogeranylgeranyl-chlorophyll a + NADPH
Outputs: chlorophyll a + NADP+
Takes place in: plastid stroma
Catalysed by: Homologues of geranylgeranyl reductase (LOC_OS02G51080.1)

Genes (3): HUMLU_pri_000412F.g47.t1, HUMLU_pri_002298F.g9.t1, HUMLU_pri_004646F.g6.t1